MapMan bin: Protein homeostasis > ubiquitin-proteasome system > ubiquitin-fold protein conjugation > ubiquitin conjugation (ubiquitylation) > ubiquitin-ligase E3 activities > RING-domain E3 ligase activities > RING-H2-class ligase activities
Species: Solanum lycopersicum
Database: MapMan bin assignment (PLAZA 5.0)
Identifier: 19.2.2.1.4.3.3
Parent bin: Protein homeostasis > ubiquitin-proteasome system > ubiquitin-fold protein conjugation > ubiquitin conjugation (ubiquitylation) > ubiquitin-ligase E3 activities > RING-domain E3 ligase activities
Child terms with annotated genes: Protein homeostasis > ubiquitin-proteasome system > ubiquitin-fold protein conjugation > ubiquitin conjugation (ubiquitylation) > ubiquitin-ligase E3 activities > RING-domain E3 ligase activities > RING-H2-class ligase activities > ATL-subclass ligase (66); Protein homeostasis > ubiquitin-proteasome system > ubiquitin-fold protein conjugation > ubiquitin conjugation (ubiquitylation) > ubiquitin-ligase E3 activities > RING-domain E3 ligase activities > RING-H2-class ligase activities > BTL-subclass ligase (8); Protein homeostasis > ubiquitin-proteasome system > ubiquitin-fold protein conjugation > ubiquitin conjugation (ubiquitylation) > ubiquitin-ligase E3 activities > RING-domain E3 ligase activities > RING-H2-class ligase activities > CTL-subclass ligase (18); Protein homeostasis > ubiquitin-proteasome system > ubiquitin-fold protein conjugation > ubiquitin conjugation (ubiquitylation) > ubiquitin-ligase E3 activities > RING-domain E3 ligase activities > RING-H2-class ligase activities > ubiquitin protein ligase (BRIZ) (2); Protein homeostasis > ubiquitin-proteasome system > ubiquitin-fold protein conjugation > ubiquitin conjugation (ubiquitylation) > ubiquitin-ligase E3 activities > RING-domain E3 ligase activities > RING-H2-class ligase activities > ubiquitin protein ligase (RFI2) (2); Protein homeostasis > ubiquitin-proteasome system > ubiquitin-fold protein conjugation > ubiquitin conjugation (ubiquitylation) > ubiquitin-ligase E3 activities > RING-domain E3 ligase activities > RING-H2-class ligase activities > ubiquitin protein ligase (RIE1) (8); Protein homeostasis > ubiquitin-proteasome system > ubiquitin-fold protein conjugation > ubiquitin conjugation (ubiquitylation) > ubiquitin-ligase E3 activities > RING-domain E3 ligase activities > RING-H2-class ligase activities > ubiquitin protein ligase (BRH) (2)

Protein homeostasis > ubiquitin-proteasome system > ubiquitin-fold protein conjugation > ubiquitin conjugation (ubiquitylation) > ubiquitin-ligase E3 activities > RING-domain E3 ligase activities > RING-H2-class ligase activities > ATL-subclass ligase (66):
LOC101244650, LOC101244827, LOC101245506, LOC101245900, LOC101247279, LOC101247705, LOC101248283, LOC101248916, LOC101249928, LOC101250098, LOC101250143, LOC101251027, LOC101251870, LOC101251958, LOC101251996, LOC101252244, LOC101253750, LOC101254104, LOC101254466, LOC101256944, LOC101257278, LOC101258788, LOC101260171, LOC101260465, LOC101260687,
LOC101260833, LOC101260986, LOC101261867, LOC101262287, LOC101262950, LOC101263351, LOC101264584, LOC101265719, LOC101265820, LOC101267385, LOC101267557, LOC101267886, LOC101268152, LOC101268474, LOC104646781, LOC104647381, LOC104649382, Solyc01g081040.4, Solyc01g095810.3, Solyc01g095840.2, Solyc01g105620.4, Solyc01g109200.4, Solyc02g067680.1, Solyc03g005490.4, Solyc04g074820.3,
Solyc05g055140.1, Solyc06g007230.2, Solyc06g051250.1, Solyc06g061250.3, Solyc06g150136.1, Solyc07g053420.4, Solyc08g005110.1, Solyc08g076800.4, Solyc10g008080.3, Solyc11g005280.1, Solyc11g005290.1, Solyc11g006450.3, Solyc11g010330.3, Solyc11g066510.3, Solyc11g073170.1, Solyc12g007320.1

Protein homeostasis > ubiquitin-proteasome system > ubiquitin-fold protein conjugation > ubiquitin conjugation (ubiquitylation) > ubiquitin-ligase E3 activities > RING-domain E3 ligase activities > RING-H2-class ligase activities > BTL-subclass ligase (8):
LOC101265464 LOC101256865 LOC101260762 Solyc03g098590.3 LOC101254413 Solyc06g005650.2 LOC101264918 Solyc01g050040.4

Protein homeostasis > ubiquitin-proteasome system > ubiquitin-fold protein conjugation > ubiquitin conjugation (ubiquitylation) > ubiquitin-ligase E3 activities > RING-domain E3 ligase activities > RING-H2-class ligase activities > CTL-subclass ligase (18):
- LOC101251216 (uncharacterized LOC101251216)
- LOC101266656 (probable E3 ubiquitin-protein ligase RHG1A)
- LOC101249818 (probable E3 ubiquitin-protein ligase RHG1A)
- LOC101252535 (E3 ubiquitin-protein ligase MBR2)
- LOC101263062 (E3 ubiquitin-protein ligase BIG BROTHER)
- LOC101255868 (probable E3 ubiquitin-protein ligase RHG1A)
- LOC101263764 (probable E3 ubiquitin-protein ligase ZFP1)
- LOC101255658 (E3 ubiquitin-protein ligase BIG BROTHER-like)
- LOC101255962 (probable E3 ubiquitin-protein ligase ZFP1)
- LOC101262398 (probable E3 ubiquitin-protein ligase RHG1A)
- LOC101260877 (E3 ubiquitin-protein ligase MBR2)
- Solyc07g062720.3
- LOC101251666 (uncharacterized LOC101251666)
- LOC101244847 (ring finger domain-containing protein)
- Solyc12g010500.3
- LOC101266907 (E3 ubiquitin-protein ligase BIG BROTHER)
- Solyc01g107930.3
- Solyc05g008840.2

Protein homeostasis > ubiquitin-proteasome system > ubiquitin-fold protein conjugation > ubiquitin conjugation (ubiquitylation) > ubiquitin-ligase E3 activities > RING-domain E3 ligase activities > RING-H2-class ligase activities > ubiquitin protein ligase (BRIZ) (2):
LOC101253672 Solyc07g008050.4

Protein homeostasis > ubiquitin-proteasome system > ubiquitin-fold protein conjugation > ubiquitin conjugation (ubiquitylation) > ubiquitin-ligase E3 activities > RING-domain E3 ligase activities > RING-H2-class ligase activities > ubiquitin protein ligase (RFI2) (2):
AdBiL, Solyc05g054290.2

Protein homeostasis > ubiquitin-proteasome system > ubiquitin-fold protein conjugation > ubiquitin conjugation (ubiquitylation) > ubiquitin-ligase E3 activities > RING-domain E3 ligase activities > RING-H2-class ligase activities > ubiquitin protein ligase (RIE1) (8):
- LOC101251310 (E3 ubiquitin-protein ligase At1g63170)
- Solyc01g091600.4
- LOC101253241 (RING finger superfamily protein)
- Solyc12g056400.3
- LOC101248749 (E3 ubiquitin-protein ligase At4g11680)
- LOC101245430 (E3 ubiquitin-protein ligase-like protein)
- Solyc04g008020.3
- LOC101263708 (E3 ubiquitin-protein ligase At1g63170)

Protein homeostasis > ubiquitin-proteasome system > ubiquitin-fold protein conjugation > ubiquitin conjugation (ubiquitylation) > ubiquitin-ligase E3 activities > RING-domain E3 ligase activities > RING-H2-class ligase activities > ubiquitin protein ligase (BRH) (2):
- LOC101250533 (brassinosteroid-responsive RING protein 1)
- LOC101254407 (brassinosteroid-responsive RING protein 1-like)
